Organism: Oreochromis niloticus. Proteins placed by automatic annotation (unreviewed entries).

Sub-pathway: acetoacetyl-CoA from succinyl-CoA
Step 1 of 1: 3-oxoacid CoA-transferase (EC 2.8.3.5). Genes: oxct1a (A0A669AXL6)
  a 3-oxo acid + succinyl-CoA = a 3-oxoacyl-CoA + succinate [RHEA:24564]
Step 1 of 1: 3-oxoacid CoA-transferase (EC 2.8.3.5). Genes: oxct1a (I3KDA1)
  a 3-oxo acid + succinyl-CoA = a 3-oxoacyl-CoA + succinate [RHEA:24564]
  acetoacetate + succinyl-CoA = acetoacetyl-CoA + succinate [RHEA:25480]

Pathway: succinyl-CoA degradation (ketone metabolism) in Oreochromis niloticus.
